L-cysteine biosynthesis in Christiangramia echinicola

Class: Amino-acid biosynthesis. Proteins placed by automatic annotation (unreviewed entries).

Sub-pathway: L-cysteine from L-serine
Step 2 of 2: cysteine synthase (EC 2.5.1.47). Genes: SAMN04488552_3095 (A0A1H1S2Q4)
  O-acetyl-L-serine + hydrogen sulfide = L-cysteine + acetate [RHEA:14829]

Not placed at a step:
Other members. Genes: SAMN04488552_3096 (A0A1H1S2S5)
